Organism: Rattus norvegicus (translated from human by orthology)
Evidence: text mining, prediction, high-throughput screens or automatic expansion of pathway diagrams; not curated as such by hand

Text-mined or predicted regulation:
1. Transcription factors without a cited paper, each regulates transcription of [this gene product]: A0A0G2JSI8, A0A8I5ZMQ8, E2f4, Ets1, Fos, Foxa1, Foxp1, Gata3, Prdm14, Runx1, Tal1, Tfap2c, Tp53 [PAZAR, DoRothEA confidence D]; A0A8I5ZJF5, Klf1, Rara, Smad4, Sox9 [ReMap, DoRothEA confidence D]; E2f6 [HOCOMOCO, ReMap, DoRothEA confidence C]; Egr1 [PAZAR, ReMap, DoRothEA confidence B]; Zfp263 [ENCODE-proximal]

Target: Mex3b
Identifier: D3ZFL6